One subsystem of EMBL GEMs Thiomicrospira aerophila AL3, a genome-scale metabolic model of Thiomicrospira aerophila AL3: 35 reactions and 23 genes.
The model file names no subsystems; reactions are grouped by the subsystem or pathway that their identifiers have in BiGG, VMH, KEGG or MetaCyc, so a group may be only a fragment of its pathway.

1. 4-hydroxy-L-threonine transport
   4-Hydroxy-L-threonine [extracellular space] <-> 4-Hydroxy-L-threonine [periplasm]
   Genes: WP_006459222.1

2. 5 Methylthio D ribose transport inout via proton symport
   5-Methylthio-D-ribose [extracellular space] + H+ [extracellular space] <-> 5-Methylthio-D-ribose [cytosol] + H+ [cytosol]

3. 4 aminobenzoate extracellular to cytosol
   4-Aminobenzoate [extracellular space] <-> 4-Aminobenzoate [cytosol]

4. L aspartate reversible transport via proton symport
   L-Aspartate [extracellular space] + H+ [extracellular space] <-> L-Aspartate [cytosol] + H+ [cytosol]
   Genes: WP_006460414.1

5. Calcium efflux  via ABC system, EC 3.6.3, 3.6.3.8
   ATP [cytosol] + Calcium [cytosol] + H2O [cytosol] -> ADP [cytosol] + H+ [cytosol] + Phosphate [cytosol] + Calcium [extracellular space]
   Genes: WP_006459752.1

6. Citrate transport in via Ni complex
   Citrate [extracellular space] + H+ [extracellular space] + Nickel [extracellular space] -> Citrate [cytosol] + H+ [cytosol] + Nickel [cytosol]

7. Dodecanoate transport via proton symport
   Dodecanoate (n-C12:0) [periplasm] + H+ [periplasm] -> Dodecanoate (n-C12:0) [cytosol] + H+ [cytosol]

8. 1-deoxy-d-xyluose transport
   1-deoxy-D-xylulose [extracellular space] <-> 1-deoxy-D-xylulose [periplasm]
   Genes: WP_006459222.1

9. Iron (II) transport via ABC system
   ATP [cytosol] + H2O [cytosol] + Fe2+ [extracellular space] -> ADP [cytosol] + Fe2+ [cytosol] + H+ [cytosol] + Phosphate [cytosol]
   Genes: WP_006460930.1

10. Iron  III  dicitrate transport via ABC system
   ATP [cytosol] + H2O [cytosol] + 2 Citrate [extracellular space] + Fe3+ [extracellular space] -> ADP [cytosol] + 2 Citrate [cytosol] + Fe3+ [cytosol] + H+ [cytosol] + Phosphate [cytosol]
   Genes: WP_006460090.1

11. D-fructose transport in via proton symport (periplasm)
   D-Fructose [periplasm] + H+ [periplasm] -> D-Fructose [cytosol] + H+ [cytosol]

12. L glutamate transport via proton symport  reversible
   L-Glutamate [extracellular space] + H+ [extracellular space] <-> L-Glutamate [cytosol] + H+ [cytosol]
   Genes: WP_006460414.1

13. Na+/glutamate symport
   L-Glutamate [extracellular space] + Sodium [extracellular space] -> L-Glutamate [cytosol] + Sodium [cytosol]
   Genes: WP_006460414.1

14. Glycine betaine transport via proton symport, reversible
   Glycine betaine [extracellular space] + H+ [extracellular space] <-> Glycine betaine [cytosol] + H+ [cytosol]
   Genes: WP_025299416.1

15. Hexadecanoate transport via proton symport
   H+ [periplasm] + Hexadecanoate (n-C16:0) [periplasm] -> H+ [cytosol] + Hexadecanoate (n-C16:0) [cytosol]
   Genes: WP_006460618.1

16. Ydroxyphenylacetate transport in via proton symporter
   H+ [extracellular space] + 4-Hydroxyphenylacetate [extracellular space] <-> H+ [cytosol] + 4-Hydroxyphenylacetate [cytosol]

17. Inositol transport in via proton symport
   H+ [extracellular space] + Myo-Inositol [extracellular space] <-> H+ [cytosol] + Myo-Inositol [cytosol]

18. MAN1P transport inout via proton symport
   H+ [extracellular space] + D-Mannose 1-phosphate [extracellular space] <-> H+ [cytosol] + D-Mannose 1-phosphate [cytosol]

19. Magnesium transport in/out via permease (no H+)
   Magnesium [extracellular space] -> Magnesium [cytosol]
   Genes: WP_006460951.1

20. Manganese transport via ABC system, EC 3.6.3.35
   ATP [cytosol] + H2O [cytosol] + Mn2+ [extracellular space] -> ADP [cytosol] + H+ [cytosol] + Mn2+ [cytosol] + Phosphate [cytosol]
   Genes: WP_006460423.1 and WP_006460424.1 and WP_006460425.1 and WP_006460426.1

21. Ammonia ireversible transport (periplasm)
   H+ [periplasm] + Ammonium [periplasm] -> H+ [cytosol] + Ammonium [cytosol]
   Genes: WP_006460900.1

22. O-antigen unit (O5) translocase
   H+ [periplasm] + Undecaprenyl diphosphate galactose-rhamnose-mannose-abequose-acetyl [cytosol] -> H+ [cytosol] + Undecaprenyl diphosphate galactose-rhamnose-mannose-abequose-acetyl [periplasm]

23. O-antigen unit (O5) translocase
   Undecaprenyl diphosphate galactose-rhamnose-mannose-abequose-acetyl [periplasm] -> Undecaprenyl diphosphate galactose-rhamnose-mannose-abequose-acetyl [extracellular space]

24. Octadecanoate transport via proton symport
   H+ [periplasm] + Octadecanoate (n-C18:0) [periplasm] -> H+ [cytosol] + Octadecanoate (n-C18:0) [cytosol]
   Genes: WP_006460043.1

25. Octadecenoate transport via proton symport
   H+ [periplasm] + Octadecenoate (n-C18:1) [periplasm] -> H+ [cytosol] + Octadecenoate (n-C18:1) [cytosol]
   Genes: WP_006460043.1

26. Phosphate transport in/out via three Na+ symporter
   3 Sodium [extracellular space] + Phosphate [extracellular space] -> 3 Sodium [cytosol] + Phosphate [cytosol]
   Genes: WP_006460824.1

27. Ferredoxin:NAD oxidoreductase ( 2 protons traslocation)
   3 H+ [cytosol] + NAD+ [cytosol] + Ferredoxin (reduced form 4:2) [cytosol] -> NADH [cytosol] + 2 H+ [extracellular space] + Ferredoxin (oxidized form 4:2) [cytosol]
   Genes: WP_006461006.1 and WP_006461007.1 and WP_006461008.1 and WP_006461009.1 and WP_006461011.1 and WP_006461012.1

28. Sulfate transport in via proton symport
   H+ [extracellular space] + Sulfate [extracellular space] -> H+ [cytosol] + Sulfate [cytosol]
   Genes: WP_025299317.1

29. Sulfur diffusion
   Sulfur [extracellular space] <-> Sulfur [cytosol]
   Genes: none (spontaneous)

30. Trehalose  transport via ABC system
   ATP [cytosol] + H2O [cytosol] + Trehalose [extracellular space] -> ADP [cytosol] + H+ [cytosol] + Phosphate [cytosol] + Trehalose [cytosol]

31. Tetradecanoate transport via proton symport
   H+ [periplasm] + Tetradecanoate (n-C14:0) [periplasm] -> H+ [cytosol] + Tetradecanoate (n-C14:0) [cytosol]

32. Citrate transport in via Co complex
   Citrate [extracellular space] + Co2+ [extracellular space] + H+ [extracellular space] -> Citrate [cytosol] + Co2+ [cytosol] + H+ [cytosol]

33. Cobalt (Co+2) transport via diffusion (extracellular to cytoplasm)
   Co2+ [cytosol] <-> Co2+ [extracellular space]

34. Copper transport via ABC system, EC 3.6.3.4
   ATP [cytosol] + H2O [cytosol] + Cu2+ [extracellular space] -> ADP [cytosol] + Cu2+ [cytosol] + H+ [cytosol] + Phosphate [cytosol]

35. Copper export via ATPase, EC 3.6.3.4
   ATP [cytosol] + Cu2+ [cytosol] + H2O [cytosol] -> ADP [cytosol] + H+ [cytosol] + Phosphate [cytosol] + Cu2+ [extracellular space]
   Genes: WP_006460200.1

Genes: WP_006459222.1, WP_006460414.1, WP_006459752.1, WP_006460200.1, WP_006460930.1, WP_006460090.1, WP_025299416.1, WP_006460618.1, WP_006460951.1, WP_006460423.1, WP_006460424.1, WP_006460425.1, WP_006460426.1, WP_006460900.1, WP_006460043.1, WP_006460824.1, WP_006461006.1, WP_006461007.1, WP_006461008.1, WP_006461009.1, WP_006461011.1, WP_006461012.1, WP_025299317.1

Subsystem: Transport